Hydrogen sulfide biosynthesis in Sphingomonas parapaucimobilis NBRC 15100

Class: Sulfur metabolism. Proteins placed by automatic annotation (unreviewed entries).

Sub-pathway: sulfite from sulfate
Step 1 of 3: sulfate adenylyltransferase (EC 2.7.7.4). Genes: cysD (SP5_001_01310, A0A0A1W270)
  sulfate + ATP + H(+) = adenosine 5'-phosphosulfate + diphosphate [RHEA:18133]
Step 1 of 3: sulfate adenylyltransferase (EC 2.7.7.4); adenylyl-sulfate kinase (EC 2.7.1.25). Genes: cysC (SP5_001_01320, A0A0A1W3G4)
  sulfate + ATP + H(+) = adenosine 5'-phosphosulfate + diphosphate [RHEA:18133]
  adenosine 5'-phosphosulfate + ATP = 3'-phosphoadenylyl sulfate + ADP + H(+) [RHEA:24152]
